Cryptococcus neoformans var. grubii H99 (sysyboom/iCNG99): Arginine and proline metabolism
Organism: Cryptococcus neoformans
49 reactions and 31 genes.

1. L-1-pyrroline-3-hydroxy-5-carboxylate:NAD+ oxidoreductase, EC 1.2.1.88
   NAD+ + L-1-Pyrroline-3-hydroxy-5-carboxylate + 2 H2O → NADH + L-erythro-4-Hydroxyglutamate + H+  (cytoplasm)
   Genes: CNAG_06628 or CNAG_05113 or CNAG_05602
   Note: homology;annotation;merlin

2. L-erythro-4-hydroxyglutamate:2-oxoglutarate aminotransferase, EC 2.6.1.1, 2.6.1.23
   L-erythro-4-Hydroxyglutamate + 2-Oxoglutarate → L-Glutamate + (4R)-4-Hydroxy-2-oxoglutarate  (cytoplasm)
   Genes: CNAG_06088 or CNAG_06026
   Note: homology;annotation

3. L-Ornithine:2-oxo-acid aminotransferase, EC 2.6.1.13
   L-Ornithine + 2-Oxoglutarate ⇌ L-Glutamate + L-Glutamate 5-semialdehyde  (cytoplasm)
   Genes: CNAG_05134
   Note: homology;annotation

4. ATP:L-glutamate 5-phosphotransferase, EC 2.7.2.11
   L-Glutamate + ATP → L-Glutamyl 5-phosphate + ADP  (cytoplasm)
   Genes: CNAG_04990 or CNAG_05386
   Note: homology;annotation

5. L-glutamate-5-semialdehyde:NADP+ 5-oxidoreductase (phosphorylating), EC 1.2.1.41
   NADPH + L-Glutamyl 5-phosphate + H+ → Orthophosphate + NADP+ + L-Glutamate 5-semialdehyde  (cytoplasm)
   Genes: CNAG_04990
   Note: homology;annotation

6. L-glutamate gamma-semialdehyde:NAD+ oxidoreductase, EC 1.2.1.88
   NAD+ + L-Glutamate 5-semialdehyde + H2O → NADH + L-Glutamate + 2 H+  (cytoplasm)
   Genes: CNAG_06628 or CNAG_05113 or CNAG_05602
   Note: homology;annotation;merlin

7. acetyl-CoA:L-glutamate-5-semialdehyde N-acetyltransferase, EC 2.3.1.271
   L-Glutamate 5-semialdehyde + Acetyl-CoA → N-Acetyl-L-glutamate 5-semialdehyde + 2 H+ + CoA  (cytoplasm)
   Genes: CNAG_00289

8. L-Glutamate5-semialdehyde<=>(S)-1-Pyrroline-5-carboxylate+H2O
   L-Glutamate 5-semialdehyde ⇌ H2O + H+ + (S)-1-Pyrroline-5-carboxylate  (cytoplasm)
   Note: biomassgapfill

9. (S)-1-pyrroline-5-carboxylate:NAD+ oxidoreductase, EC 1.2.1.88
   NAD+ + 2 H2O + (S)-1-Pyrroline-5-carboxylate → NADH + L-Glutamate + H+  (cytoplasm)
   Genes: CNAG_06628 or CNAG_05113 or CNAG_05602
   Note: homology;annotation;merlin

10. (S)-1-pyrroline-5-carboxylate:NADP+ oxidoreductase, EC 1.2.1.88
   NADP+ + 2 H2O + (S)-1-Pyrroline-5-carboxylate → NADPH + L-Glutamate + H+  (cytoplasm)
   Genes: CNAG_06628 or CNAG_05113 or CNAG_05602
   Note: homology;annotation;merlin

11. L-Proline:NAD+ 5-oxidoreductase, EC 1.5.1.2
   NADH + 2 H+ + (S)-1-Pyrroline-5-carboxylate ⇌ NAD+ + L-Proline  (cytoplasm)
   Genes: CNAG_05899
   Note: homology;annotation

12. L-Proline:NADP+ 5-oxidoreductase, EC 1.5.1.2
   NADPH + 2 H+ + (S)-1-Pyrroline-5-carboxylate → NADP+ + L-Proline  (cytoplasm)
   Genes: CNAG_05899
   Note: homology;annotation

13. 4-hydroxy-2-oxoglutarate glyoxylate-lyase (pyruvate-forming), EC 4.1.3.16
   (4R)-4-Hydroxy-2-oxoglutarate → Pyruvate + Glyoxylate  (cytoplasm)
   Genes: CNAG_03280 or CNAG_02781
   Note: homology;annotation

14. L-1-pyrroline-3-hydroxy-5-carboxylate:NADP+ oxidoreductase, EC 1.2.1.88
   NADP+ + L-1-Pyrroline-3-hydroxy-5-carboxylate + 2 H2O → NADPH + L-erythro-4-Hydroxyglutamate + H+  (cytoplasm)
   Genes: CNAG_06628 or CNAG_05113 or CNAG_05602
   Note: homology;annotation;merlin

15. L-erythro-4-Hydroxyglutamate:NAD+ oxidoreductase, EC 1.2.1.88
   NAD+ + L-4-Hydroxyglutamate semialdehyde + H2O → NADH + L-erythro-4-Hydroxyglutamate + 2 H+  (cytoplasm)
   Genes: CNAG_06628 or CNAG_05113 or CNAG_05602
   Note: homology;annotation;merlin

16. L-glutamate gamma-semialdehyde:NAD+ oxidoreductase, EC 1.2.1.88
   NAD+ + L-Glutamate 5-semialdehyde + H2O → NADH + L-Glutamate + 2 H+  (mitochondria)
   Genes: CNAG_06628 or CNAG_05113 or CNAG_05602
   Note: homology;annotation;merlin

17. L-erythro-4-Hydroxyglutamate:NAD+ oxidoreductase, EC 1.2.1.88
   NAD+ + L-4-Hydroxyglutamate semialdehyde + H2O → NADH + L-erythro-4-Hydroxyglutamate + 2 H+  (mitochondria)
   Genes: CNAG_06628 or CNAG_05113 or CNAG_05602
   Note: homology;annotation;merlin

18. L-erythro-4-hydroxyglutamate:2-oxoglutarate aminotransferase, EC 2.6.1.1, 2.6.1.23
   L-erythro-4-Hydroxyglutamate + 2-Oxoglutarate → L-Glutamate + (4R)-4-Hydroxy-2-oxoglutarate  (mitochondria)
   Genes: CNAG_06088 or CNAG_06026
   Note: homology;annotation

19. L-arginine,NADPH:oxygen oxidoreductase (N-(omega)-hydroxyarginine-forming), EC 1.14.13.39
   Oxygen + NADPH + L-Arginine + H+ → NADP+ + N(omega)-Hydroxyarginine + H2O  (cytoplasm)
   Genes: CNAG_06558 or CNAG_01003

20. N-(omega)-Hydroxyarginine,NADPH:oxygen oxidoreductase (nitric-oxide-forming), EC 1.14.13.39
   2 Oxygen + NADPH + 2 N(omega)-Hydroxyarginine → 2 Nitric oxide + NADP+ + 2 L-Citrulline + 2 H2O + H+  (cytoplasm)
   Genes: CNAG_06558 or CNAG_01003

21. L-arginine,NADPH:oxygen oxidoreductase (N-(omega)-hydroxyarginine-forming), EC 1.14.13.39
   Oxygen + NADPH + L-Arginine + H+ → NADP+ + N(omega)-Hydroxyarginine + H2O  (endoplasmic reticulum)
   Genes: CNAG_06558 or CNAG_01003

22. N-(omega)-Hydroxyarginine,NADPH:oxygen oxidoreductase (nitric-oxide-forming), EC 1.14.13.39
   2 Oxygen + NADPH + 2 N(omega)-Hydroxyarginine → 2 Nitric oxide + NADP+ + 2 L-Citrulline + 2 H2O + H+  (endoplasmic reticulum)
   Genes: CNAG_06558 or CNAG_01003

23. N4-Acetylaminobutanal:NAD+ oxidoreductase, EC 1.2.1.3
   NAD+ + N4-Acetylaminobutanal + H2O → NADH + 2 H+ + 4-Acetamidobutanoate  (cytoplasm)
   Genes: CNAG_06010 or CNAG_06018 or CNAG_01078 or CNAG_00735 or CNAG_05113 or CNAG_06628
   Note: homology;annotation

24. 4-Aminobutyraldehyde:NAD+ oxidoreductase, EC 1.2.1.3
   NADP+ + H2O + 4-Aminobutyraldehyde → NADPH + 2 H+ + 4-Aminobutanoate  (mitochondria)
   Genes: CNAG_06010 or CNAG_06018 or CNAG_01078 or CNAG_00735 or CNAG_05113 or CNAG_06628
   Note: homology;annotation

25. 4-aminobutanal:NAD+ 1-oxidoreductase;, EC 1.2.1.3, 1.2.1.19, 1.2.1.-
   NAD+ + H2O + 4-Aminobutyraldehyde → NADH + 2 H+ + 4-Aminobutanoate  (mitochondria)
   Genes: CNAG_06010 or CNAG_06018 or CNAG_01078 or CNAG_00735 or CNAG_05113 or CNAG_06628
   Note: homology;annotation

26. N4-Acetylaminobutanal:NAD+ oxidoreductase, EC 1.2.1.3
   NAD+ + N4-Acetylaminobutanal + H2O → NADH + 2 H+ + 4-Acetamidobutanoate  (mitochondria)
   Genes: CNAG_06010 or CNAG_06018 or CNAG_01078 or CNAG_00735 or CNAG_05113 or CNAG_06628
   Note: homology;annotation

27. trans-4-Hydroxy-L-proline:NAD+ 5-oxidoreductase, EC 1.5.1.2
   NADH + L-1-Pyrroline-3-hydroxy-5-carboxylate + 2 H+ → NAD+ + Hydroxyproline  (cytoplasm)
   Genes: CNAG_05899
   Note: homology;annotation

28. trans-4-Hydroxy-L-proline:NADP+ 5-oxidoreductase, EC 1.5.1.2
   NADPH + L-1-Pyrroline-3-hydroxy-5-carboxylate + 2 H+ → NADP+ + Hydroxyproline  (cytoplasm)
   Genes: CNAG_05899
   Note: homology;annotation

29. D-Proline:oxygen oxidoreductase, EC 1.4.3.3
   Oxygen + D-Proline → Hydrogen peroxide + H+ + 1-Pyrroline-2-carboxylate  (cytoplasm)
   Genes: CNAG_05802 or CNAG_03562 or CNAG_02532
   Note: homology;annotation

30. D-Proline:oxygen oxidoreductase, EC 1.4.3.3
   Oxygen + D-Proline → Hydrogen peroxide + H+ + 1-Pyrroline-2-carboxylate  (peroxisome)
   Genes: CNAG_05802 or CNAG_03562 or CNAG_02532
   Note: homology;annotation

31. L-Arginine amidinohydrolase, EC 3.5.3.1
   L-Arginine + H2O ⇌ Urea + L-Ornithine  (cytoplasm)
   Genes: CNAG_03542 or CNAG_06272
   Note: homology;annotation

32. L-ornithine carboxy-lyase (putrescine-forming), EC 4.1.1.17
   L-Ornithine + H+ → Putrescine + CO2  (cytoplasm)
   Genes: CNAG_02876
   Note: homology;annotation

33. S-adenosylmethioninamine:putrescine 3-aminopropyltransferase, EC 2.5.1.16
   S-Adenosylmethioninamine + Putrescine ⇌ Spermidine + H+ + 5'-Methylthioadenosine  (cytoplasm)
   Genes: CNAG_03476
   Note: homology;annotation

34. spermidine:(acceptor) oxidoreductase, EC 1.5.3.14, 1.5.99.6
   Spermidine + Oxygen + H2O → Hydrogen peroxide + 4-Aminobutyraldehyde + 1,3-Diaminopropane  (cytoplasm)
   Genes: CNAG_01627

35. 4-Aminobutyraldehyde:NAD+ oxidoreductase, EC 1.2.1.3
   NADP+ + H2O + 4-Aminobutyraldehyde → NADPH + 2 H+ + 4-Aminobutanoate  (cytoplasm)
   Genes: CNAG_06010 or CNAG_06018 or CNAG_01078 or CNAG_00735 or CNAG_05113 or CNAG_06628
   Note: homology;annotation

36. alpha-Aminobutyryl histidine hydrolase, EC 3.4.13.18, 3.4.13.20
   L-Histidine + 4-Aminobutanoate → Homocarnosine + H2O + H+  (cytoplasm)
   Genes: CNAG_00176

37. 4-aminobutanal:NAD+ 1-oxidoreductase;, EC 1.2.1.3, 1.2.1.19, 1.2.1.-
   NAD+ + H2O + 4-Aminobutyraldehyde → NADH + 2 H+ + 4-Aminobutanoate  (cytoplasm)
   Genes: CNAG_06010 or CNAG_06018 or CNAG_01078 or CNAG_00735 or CNAG_05113 or CNAG_06628
   Note: homology;annotation

38. spermidine:oxygen oxidoreductase (3-aminopropanal-forming), EC 1.5.3.17
   Spermidine + Oxygen + H2O → Putrescine + Hydrogen peroxide + 3-Aminopropanal  (cytoplasm)
   Genes: CNAG_01627

39. L-Arginine amidinohydrolase, EC 3.5.3.1
   L-Arginine + H2O ⇌ Urea + L-Ornithine  (mitochondria)
   Genes: CNAG_03542 or CNAG_06272
   Note: homology;annotation

40. L-ornithine carboxy-lyase (putrescine-forming), EC 4.1.1.17
   L-Ornithine + H+ → Putrescine + CO2  (nucleus)
   Genes: CNAG_02876
   Note: homology;annotation

41. 4-Guanidinobutanamide amidohydrolase, EC 3.5.1.4
   H2O + 4-Guanidinobutanamide → Ammonia + 4-Guanidinobutanoate  (cytoplasm)
   Genes: CNAG_02365 or CNAG_06482
   Note: homology;annotation

42. 4-Guanidinobutanamide amidohydrolase, EC 3.5.1.4
   H2O + 4-Guanidinobutanamide → Ammonia + 4-Guanidinobutanoate  (mitochondria)
   Genes: CNAG_02365 or CNAG_06482
   Note: homology;annotation

43. trans-4-hydroxy-L-proline:quinone oxidoreductase, EC 1.5.5.3
   Quinone + Hydroxyproline → L-1-Pyrroline-3-hydroxy-5-carboxylate + Hydroquinone (C15603) + H+  (mitochondria)
   Genes: CNAG_02048 or CNAG_02049

44. L-1-pyrroline-3-hydroxy-5-carboxylate:NAD+ oxidoreductase, EC 1.2.1.88
   NAD+ + L-1-Pyrroline-3-hydroxy-5-carboxylate + 2 H2O → NADH + L-erythro-4-Hydroxyglutamate + H+  (mitochondria)
   Genes: CNAG_06628 or CNAG_05113 or CNAG_05602
   Note: homology;annotation;merlin

45. L-1-pyrroline-3-hydroxy-5-carboxylate:NADP+ oxidoreductase, EC 1.2.1.88
   NADP+ + L-1-Pyrroline-3-hydroxy-5-carboxylate + 2 H2O → NADPH + L-erythro-4-Hydroxyglutamate + H+  (mitochondria)
   Genes: CNAG_06628 or CNAG_05113 or CNAG_05602
   Note: homology;annotation;merlin

46. L-proline:(acceptor) oxidoreductase, EC 1.5.-.-
   L-Proline + FAD → FADH2 + (S)-1-Pyrroline-5-carboxylate  (mitochondria)
   Genes: CNAG_02048 or CNAG_02049
   Note: homology;annotation

47. (S)-1-pyrroline-5-carboxylate:NAD+ oxidoreductase, EC 1.2.1.88
   NAD+ + 2 H2O + (S)-1-Pyrroline-5-carboxylate → NADH + L-Glutamate + H+  (mitochondria)
   Genes: CNAG_06628 or CNAG_05113 or CNAG_05602
   Note: homology;annotation;merlin

48. (S)-1-pyrroline-5-carboxylate:NADP+ oxidoreductase, EC 1.2.1.88
   NADP+ + 2 H2O + (S)-1-Pyrroline-5-carboxylate → NADPH + L-Glutamate + H+  (mitochondria)
   Genes: CNAG_06628 or CNAG_05113 or CNAG_05602
   Note: homology;annotation;merlin

49. spermidine:oxygen oxidoreductase (spermidine-forming), EC 1.5.3.16, 1.5.3.17
   Spermine + Oxygen + H2O → Spermidine + Hydrogen peroxide + 3-Aminopropanal  (cytoplasm)
   Genes: CNAG_01627